# Selenocompound metabolism - Parasphingopyxis algicola
KEGG pathway palg00450
Organism: Parasphingopyxis algicola (Prokaryotes > Bacteria > Alphaproteobacteria > Parasphingopyxis)
Projected from a reference pathway through KEGG orthologs, so not all of it need apply to this organism.
Class: Metabolism > Metabolism of other amino acids

[Reactions]
- L-Selenocysteine => L-Alanine + Hydrogen selenide. L-Selenocysteine + Reduced acceptor <=> Hydrogen selenide + L-Alanine + Acceptor (R03599, EC 4.4.1.16). Catalysed by cysteine desulfurase / selenocysteine lyase: HFP57_11345.
- Selenate => Adenylyl selenate. ATP + Selenate <=> Diphosphate + Adenylyl selenate (R04929, EC 2.7.7.4). Catalysed by bifunctional enzyme CysN/CysC: cysN (HFP57_05995); sulfate adenylyltransferase subunit 2: cysD (HFP57_06000).
- L-Selenocysteine => L-Selenocystathionine. O-Phosphorylhomoserine + L-Selenocysteine <=> L-Selenocystathionine + Orthophosphate (R04944, EC 2.5.1.48). Catalysed by cystathionine gamma-synthase: HFP57_01930.
- L-Selenocystathionine => Selenohomocysteine. L-Selenocystathionine + H2O <=> Selenohomocysteine + Ammonia + Pyruvate (R04941, EC 4.4.1.13). Catalysed by cysteine-S-conjugate beta-lyase: metC (HFP57_17105).
- Selenohomocysteine => L-Selenomethionine. Selenohomocysteine + 5-Methyltetrahydropteroyltri-L-glutamate <=> L-Selenomethionine + Tetrahydropteroyltri-L-glutamate (R09365, EC 2.1.1.13). Catalysed by 5-methyltetrahydrofolate--homocysteine methyltransferase: metH (HFP57_08690), HFP57_08695.
- L-Selenomethionine => Methaneselenol. L-Selenomethionine + H2O <=> Methaneselenol + Ammonia + 2-Oxobutanoate (R04770, EC 4.4.1.11). Catalysed by methionine-gamma-lyase: HFP57_13825.
- L-Selenomethionine => Selenomethionyl-tRNA(Met). ATP + L-Selenomethionine + tRNA(Met) <=> AMP + Diphosphate + Selenomethionyl-tRNA(Met) (R04773, EC 6.1.1.10). Catalysed by methionyl-tRNA synthetase: HFP57_03400.
- L-Selenocysteine => L-Selenocystathionine. O-Succinyl-L-homoserine + L-Selenocysteine <=> L-Selenocystathionine + Succinate (R04946, EC 2.5.1.48). Catalysed by cystathionine gamma-synthase: HFP57_01930.
- Selenite => Hydrogen selenide. Hydrogen selenide + 3 NADP+ + 3 H2O <=> Selenite + 3 NADPH + 5 H+ (R03596, EC 1.8.1.9). Catalysed by thioredoxin reductase (NADPH): HFP57_00330, trxB (HFP57_02930).
- Methylselenic acid => Methaneselenol. 2 NADPH + 2 H+ + Methylselenic acid <=> 2 NADP+ + 2 H2O + Methaneselenol (R09372, EC 1.8.1.9). Catalysed by thioredoxin reductase (NADPH): HFP57_00330, trxB.
